One subsystem of EMBL GEMs Spirochaeta africana DSM 8902, a genome-scale metabolic model of Spirochaeta africana DSM 8902: 5 reactions and 3 genes.
The model file names no subsystems; reactions are grouped by the subsystem or pathway that their identifiers have in BiGG, VMH, KEGG or MetaCyc, so a group may be only a fragment of its pathway.

1. Nicotinate-mononucleotide adenylyltransferase, EC 6.3.5.1
   ATP + Deamino-NAD+ + L-Glutamine + H2O → AMP + L-Glutamate + H+ + NAD+ + Diphosphate  (cytosol)
   Genes: WP_014456811.1

2. Nicotinamide ribonucleotide phosphohydrolase, EC 3.1.3.5
   H2O + NMN → Phosphate + N Ribosylnicotinamide C11H15N2O5  (cytosol)
   Genes: WP_014454237.1

3. Purine nucleoside phosphorylase, EC 2.4.2.1
   Phosphate + N Ribosylnicotinamide C11H15N2O5 ⇌ H+ + Nicotinamide + Alpha-D-Ribose 1-phosphate  (cytosol)
   Genes: WP_014455255.1

4. Nucleotide phosphatase, EC 2.4.2.1
   H+ + Nicotinate + Alpha-D-Ribose 1-phosphate → Phosphate + Nicotinate D-ribonucleoside  (cytosol)
   Genes: WP_014455255.1

5. Nicotinate D-ribonucleotide synthase (ATP), EC 2.7.1.173
   ATP + Nicotinate D-ribonucleoside → ADP + H+ + Nicotinate D-ribonucleotide  (cytosol)
   Genes: WP_014454237.1

Subsystem: NAD Metabolism